Pathway: Phenylalanine, tyrosine and tryptophan biosynthesis - Gymnogyps californianus (California condor)
KEGG pathway gcl00400
Organism: Gymnogyps californianus (California condor) (Eukaryotes > Animals > Birds > Accipitriformes)
Genes are placed on KEGG's reference pathway by orthology. The organism may not use every step.
Class: Metabolism > Amino acid metabolism

[Reactions]
* Phenylpyruvate <=> L-Phenylalanine. L-Phenylalanine + 2-Oxoglutarate <=> Phenylpyruvate + L-Glutamate (R00694, EC 2.6.1.1, 2.6.1.5). Catalysed by tyrosine aminotransferase: TAT (127020974); aspartate aminotransferase, cytoplasmic: GOT1 (127017669); aspartate aminotransferase, mitochondrial: GOT2 (127021164).
* 3-(4-Hydroxyphenyl)pyruvate <=> L-Tyrosine. L-Tyrosine + 2-Oxoglutarate <=> 3-(4-Hydroxyphenyl)pyruvate + L-Glutamate (R00734, EC 2.6.1.1, 2.6.1.5). Catalysed by tyrosine aminotransferase: TAT; aspartate aminotransferase, cytoplasmic: GOT1; aspartate aminotransferase, mitochondrial: GOT2.
* L-Phenylalanine => Phenylpyruvate. L-Phenylalanine + H2O + Oxygen <=> Phenylpyruvate + Ammonia + Hydrogen peroxide (R00689, EC 1.4.3.2). Catalysed by L-amino-acid oxidase: IL4I1 (127029193).
* L-Phenylalanine => L-Tyrosine. Tetrahydrobiopterin + L-Phenylalanine + Oxygen <=> Dihydrobiopterin + L-Tyrosine + H2O (R01795, EC 1.14.16.1). Catalysed by phenylalanine-4-hydroxylase: PAH (127020809).
* L-Tyrosine => 3-(4-Hydroxyphenyl)pyruvate. L-Tyrosine + H2O + Oxygen <=> 3-(4-Hydroxyphenyl)pyruvate + Ammonia + Hydrogen peroxide (R00729, EC 1.4.3.2). Catalysed by L-amino-acid oxidase: IL4I1.
